A KEGG organism pathway
Organism: Strongylocentrotus purpuratus (purple sea urchin) (Eukaryotes > Animals > other Deuterostomes > Echinoderms)
Derived from the reference map by orthology, which does not show that the pathway is active here.

## Interactions and regulation (reference wiring, genes placed by orthology)
nfs1 activates 105446068 [TST] group (105446068 [TST], 115923577 [TST], 115924254 [TST], 579216 [TST], 579278 [TST], 579342 [TST], 591629 [TST], 591646 [TST], 762715 [TST]).
105446068 [TST] group activates mocs3.
ctu1 activates ctu2.
nfs1 activates mocs3.
mocs2 binds mocs3.

## Genes
nfs1 (584446): cysteine desulfurase, mitochondrial [K04487; EC 2.8.1.7]
105446068: thiosulfate sulfurtransferase-like [K01011; EC 2.8.1.1, 2.8.1.2]
115923577: thiosulfate sulfurtransferase-like [K01011; EC 2.8.1.1, 2.8.1.2]
115924254: 3-mercaptopyruvate sulfurtransferase-like [K01011; EC 2.8.1.1, 2.8.1.2]
579216: thiosulfate sulfurtransferase [K01011; EC 2.8.1.1, 2.8.1.2]
579278: thiosulfate sulfurtransferase-like [K01011; EC 2.8.1.1, 2.8.1.2]
579342: 3-mercaptopyruvate sulfurtransferase [K01011; EC 2.8.1.1, 2.8.1.2]
591629: thiosulfate sulfurtransferase [K01011; EC 2.8.1.1, 2.8.1.2]
591646: thiosulfate sulfurtransferase [K01011; EC 2.8.1.1, 2.8.1.2]
762715: thiosulfate sulfurtransferase-like [K01011; EC 2.8.1.1, 2.8.1.2]
mocs3 (762595): adenylyltransferase and sulfurtransferase MOCS3-like [K11996; EC 2.7.7.80, 2.8.1.11]
ctu1 (100888479): cytoplasmic tRNA 2-thiolation protein 1 [K14168; EC 2.7.7.-]
ctu2 (585726): LOW QUALITY PROTEIN: cytoplasmic tRNA 2-thiolation protein 2 [K14169]
mocs2 (578193): molybdopterin synthase catalytic subunit-like [K03635; EC 2.8.1.12]

This pathway is Sulfur relay system - Strongylocentrotus purpuratus (purple sea urchin).
KEGG pathway spu04122
Class: Genetic Information Processing > Folding, sorting and degradation
